Carbohydrate-active enzymes of one genome, by CAZy family (locus or protein name [GenBank protein]).
Glycoside Hydrolases (GH) in 45 proteins; GlycosylTransferases (GT) in 39 proteins; Carbohydrate Esterases (CE) in 6 proteins; Carbohydrate-Binding Modules (CBM) in 7 proteins

GH1 (4): DW289_05195 [AXK27579.1]; DW289_09875 [AXK28406.1]; DW289_22145 [AXK30550.1]; DW289_04005 [AXK30949.1]
GH2 (3): DW289_06260 [AXK27770.1]; DW289_15425 [AXK29377.1]; DW289_22460 [AXK30604.1]
GH3 (1): DW289_19760 [AXK30136.1]
GH4 (3): DW289_09670 (fragment) [AXK28370.1]; DW289_12060 [AXK28778.1]; DW289_23110 [AXK30719.1]
GH8 (1): DW289_08660 [AXK28197.1]
GH13 (3): DW289_08935 [AXK28244.1]; DW289_12705 (TreC) [AXK28892.1]; DW289_24160 [AXK30911.1]
GH23 (5): DW289_05580 [AXK27648.1]; DW289_03335 [AXK27267.1]; DW289_13535 [AXK29042.1]; DW289_20735 [AXK30299.1]; DW289_20125 [AXK30199.1]
GH23+CBM50+CBM50 (1): DW289_14690 [AXK29251.1]
GH24 (1): DW289_16600 [AXK29588.1]
GH25 (1): DW289_01075 [AXK26875.1]
GH31 (2): DW289_09420 [AXK28329.1]; DW289_10720 [AXK28548.1]
GH32 (1): DW289_02350 [AXK27096.1]
GH37 (2): DW289_08590 [AXK28185.1]; DW289_20145 [AXK30203.1]
GH38 (1): DW289_17755 [AXK29785.1]
GH63 (1): DW289_06280 [AXK27774.1]
GH65 (1): DW289_21135 [AXK30372.1]
GH73 (1): DW289_19630 [AXK30111.1]
GH77 (1): DW289_08020 [AXK28082.1]
GH102 (1): DW289_04535 [AXK27478.1]
GH103 (1): DW289_03930 [AXK27365.1]
GH104 (1): DW289_00895 [AXK26843.1]
GH186 (2): DW289_19465 [AXK31061.1]; DW289_21515 [AXK30443.1]
GHnc (4): DW289_08930 [AXK28243.1]; DW289_24340 (fragment) [AXK31181.1]; DW289_25005 [AXK31228.1]; DW289_19710 [AXK30127.1]
GT2 (7): DW289_08670 [AXK28199.1]; DW289_00645 [AXK26799.1]; DW289_01860 [AXK27007.1]; DW289_09220 [AXK28292.1]; DW289_00625 [AXK26795.1]; DW289_19330 (PgaC) [AXK30057.1]; DW289_15515 [AXK29392.1]
GT4 (7): DW289_00510 [AXK26773.1]; DW289_09285 [AXK28303.1]; DW289_00525 (fragment) [AXK26776.1]; DW289_00430 [AXK26761.1]; DW289_00570 (WcaL) [AXK26785.1]; DW289_00635 (WcaC) [AXK26797.1]; DW289_00435 [AXK30924.1]
GT4+GT4+GT4 (1): DW289_00440 [AXK26762.1]
GT5 (1): DW289_08100 [AXK28096.1]
GT8 (3): DW289_09260 [AXK28299.1]; DW289_09270 [AXK28301.1]; DW289_09275 [AXK28302.1]
GT9 (3): DW289_09240 [AXK28296.1]; DW289_09245 [AXK28297.1]; DW289_09290 [AXK28304.1]
GT19 (1): DW289_14540 [AXK29228.1]
GT20 (1): DW289_23995 [AXK30883.1]
GT26 (1): DW289_10275 [AXK28474.1]
GT28 (1): DW289_14060 [AXK29137.1]
GT30 (1): DW289_09295 [AXK28305.1]
GT35 (2): DW289_08095 [AXK28095.1]; DW289_08025 [AXK28083.1]
GT51 (4): DW289_14370 [AXK29197.1]; DW289_07890 [AXK28061.1]; DW289_03135 [AXK27229.1]; DW289_06975 [AXK27896.1]
GT56 (1): DW289_10265 [AXK28472.1]
GT83 (1): DW289_01875 [AXK27010.1]
GT119 (2): DW289_17250 [AXK29701.1]; DW289_14055 [AXK29136.1]
GT120 (1): DW289_10270 [AXK28473.1]
GT121 (1): DW289_09250 [AXK28298.1]
CE4+GH153 (1): DW289_19335 [AXK30058.1]
CE8 (1): DW289_17980 [AXK29820.1]
CE9 (2): DW289_06595 (NagA) [AXK27826.1]; DW289_17455 [AXK29735.1]
CE11 (1): DW289_14090 [AXK29143.1]
CEnc (1): DW289_13055 [AXK28956.1]
CBM48+GH13 (2): DW289_08110 [AXK28098.1]; DW289_08115 [AXK28099.1]
CBM50 (4): DW289_03745 [AXK27334.1]; DW289_04170 [AXK27407.1]; DW289_05005 [AXK27542.1]; DW289_23785 [AXK30845.1]

Together, these records describe Escherichia coli Es_ST2350_SE1_NDM_03_2018.